Drought escape (DE) via ABA-dependent pathway

Organism: Panicum hallii var. hallii ("HAL2")
Source: Plant Reactome R-PHH-9928995

Inferred computationally, by protein orthology, from the curated rice pathway; names of forms and residue numbers follow that pathway's proteins.

Parent pathway: Mild drought

Steps (the source gives no order; links and order are inferred where one step's product is used by another):

(1) Expression of bZIP23 (ABA-dependent)
Outputs: GQ55_1G401600
Location: nucleoplasm
Next: step 7, step 2

(2) Expression of TOC1 (ABA-dependent)
Outputs: GQ55_1G302800
Location: nucleoplasm
Activators (+): GQ55_1G401600
Next: step 4

(3) Expression of Ehd2 (ABA-dependent)
Outputs: GQ55_9G240100
Location: nucleoplasm
Next: step 4

(4) Expression of florigens (ABA-dependent)
Outputs: Homologues of Hd3a
Location: nucleoplasm
Activators (+): GQ55_9G240100 | GQ55_1G302800
Where:
  Homologues of Hd3a = any of GQ55_4G281300, GQ55_4G332500

(5) Expression of PhyB (ABA-dependent)
Outputs: GQ55_9G500400
Location: nucleoplasm
Inhibited by: ABA
Where:
  ABA = (+)-abscisate
Next: step 6, step 7

(6) Expression of Ehd1 (ABA-dependent)
Outputs: GQ55_9G223300
Location: nucleoplasm
Inhibited by: GQ55_9G500400

(7) Expression of Ghd7 (ABA-dependent)
Outputs: GQ55_7G017000
Location: nucleoplasm
Activators (+): GQ55_9G500400
Inhibited by: GQ55_1G401600

Participating genes (8): GQ55_1G302800, GQ55_1G401600, GQ55_4G281300, GQ55_4G332500, GQ55_7G017000, GQ55_9G223300, GQ55_9G240100, GQ55_9G500400